Organism: Oreotrochilus melanogaster. Proteins placed by automatic annotation (unreviewed entries).

Other members. Genes: Gk_0 (OREMEL_R09760, A0A7L3MYV1), Gk_1 (OREMEL_R12662, A0A7L3NIT5)

Pathway: glycerol degradation via glycerol kinase pathway (polyol metabolism) in Oreotrochilus melanogaster.
